L-threonine biosynthesis in Paralteromonas sediminis

Class: Amino-acid biosynthesis. Proteins placed by automatic annotation (unreviewed entries).

Sub-pathway: L-threonine from L-aspartate
Step 1 of 5: aspartate kinase (EC 2.7.2.4). Genes: lysC (DRW07_13180, A0A3N5XZ37)
  L-aspartate + ATP = 4-phospho-L-aspartate + ADP [RHEA:23776]
Step 1 of 5: aspartate kinase (EC 2.7.2.4); homoserine dehydrogenase (EC 1.1.1.3). Genes: DRW07_00360 (A0A3N5Y3K6)
  L-aspartate + ATP = 4-phospho-L-aspartate + ADP [RHEA:23776]
  L-homoserine + NAD(+) = L-aspartate 4-semialdehyde + NADH + H(+) [RHEA:15757]
  L-homoserine + NADP(+) = L-aspartate 4-semialdehyde + NADPH + H(+) [RHEA:15761]
Step 2 of 5: aspartate-semialdehyde dehydrogenase (EC 1.2.1.11). Genes: asd (DRW07_17520, A0A3N5Y4L7)
  L-aspartate 4-semialdehyde + phosphate + NADP(+) = 4-phospho-L-aspartate + NADPH + H(+) [RHEA:24284]
Step 4 of 5: homoserine kinase (EC 2.7.1.39). Genes: thrB (DRW07_00365, A0A3N5YPT5)
  L-homoserine + ATP = O-phospho-L-homoserine + ADP + H(+) [RHEA:13985]
Step 5 of 5: threonine synthase (EC 4.2.3.1). Genes: DRW07_00370 (A0A3N5Y2G7)
  O-phospho-L-homoserine + H2O = L-threonine + phosphate [RHEA:10840]
